(R)-pantothenate biosynthesis in Paenirhizobium selenitireducens ATCC BAA-1503

Class: Cofactor biosynthesis. Proteins placed by automatic annotation (unreviewed entries).

Sub-pathway: (R)-pantoate from 3-methyl-2-oxobutanoate
Step 1 of 2: 3-methyl-2-oxobutanoate hydroxymethyltransferase (EC 2.1.2.11). Genes: panB (RHIZ70_2065, A0A376AFD0)
  (6R)-5,10-methylene-5,6,7,8-tetrahydrofolate + 3-methyl-2-oxobutanoate + H2O = 2-dehydropantoate + (6S)-5,6,7,8-tetrahydrofolate [RHEA:11824]

Sub-pathway: (R)-pantothenate from (R)-pantoate and beta-alanine
Step 1 of 1: pantoate--beta-alanine ligase (AMP-forming) (EC 6.3.2.1). Genes: panC (RHIZ70_2066, A0A376AF11)
  (R)-pantoate + beta-alanine + ATP = (R)-pantothenate + AMP + diphosphate + H(+) [RHEA:10912]
